Ligand: SEMA3F
Organism: Sus scrofa

Receptors in cell-cell communication lists:
1. NRP1: listed by ConnectomeDB2025; inferred from the human pair; PMID 15802023, 9331348
2. NRP2: listed by ConnectomeDB2025; inferred from the human pair; PMID 15721238, 26156437, 9331348, 9856463
3. PLXNA1: listed by ConnectomeDB2025; inferred from the human pair; PMID 11239433, 26156437
4. PLXNA2: listed by ConnectomeDB2025; inferred from the human pair; PMID 11239433
5. PLXNA3: listed by ConnectomeDB2025; inferred from the human pair; PMID 15721238, 25143608